MapMan bin: Protein modification > phosphorylation > protein serine/threonine phosphatase superfamily > PPP Fe-Zn-dependent phosphatase families > PP2A-class  phosphatase complexes > regulatory component B1
Species: Durio zibethinus
Database: MapMan bin assignment (PLAZA 5.0)
Identifier: 18.4.25.1.2.3
Parent bin: Protein modification > phosphorylation > protein serine/threonine phosphatase superfamily > PPP Fe-Zn-dependent phosphatase families > PP2A-class  phosphatase complexes

Genes assigned to this bin (15):
Duzib093G1207, Duzib187G0150, Duzib177G0480, Duzib211G0674, Duzib106G2032, Duzib251G0608, Duzib138G0495, Duzib168G1656, Duzib187G1126, Duzib150G0593, Duzib133G0859, Duzib268G0304, Duzib248G0814, Duzib150G0685, Duzib264G0718
